Organism: Mus musculus (translated from human by orthology)

Regulation collected from pathway and interaction resources:
Ar (Androgen receptor) regulates transcription of [this gene product] [HTRIdb; PMID 20610535]
Creb1 (Cyclic AMP-responsive element-binding protein 1) induces transcription of [this gene product] [GEREDB, Pavlidis2021; PMID 15527973]
Foxp3 (Forkhead box protein P3) regulates transcription of [this gene product] [HTRIdb; PMID 20554955]
Nfkb1 (Nuclear factor NF-kappa-B p105 subunit) induces transcription of [this gene product] [ENCODE-proximal, TRRUST, DoRothEA confidence D; PMID 20220144]
Rela (Transcription factor p65) induces transcription of [this gene product] [HOCOMOCO, JASPAR, ReMap, TRRUST, DoRothEA confidence B; PMID 20220144]
Stat1 regulates transcription of [this gene product] [PAZAR, ReMap, DoRothEA confidence B; PMID 17558387]
Binding partners, no direction known: Nfkb1 [BioGRID, CancerCellMap, HPRD, InnateDB, KEGG, Lit-BM-17, Macrophage, NetPath; PMID 11356851, 15241416, 16513645, 19783680, 21224476, 21988832, 17349209, 17561400]

Target: Nfkbiz
Identifier: Q9EST8
Protein name: NF-kappa-B inhibitor zeta